PGSC0003DMG400017813 targets (part 1 of 2)
Solanum tuberosum, PlantRegMap

Method: promoter scan with the factor's binding motif, no further support

Genes with the motif in their promoter (1855):
PGSC0003DMG400016324, PGSC0003DMG400013717, PGSC0003DMG400023140, PGSC0003DMG400035161, PGSC0003DMG400003043, PGSC0003DMG400004309, PGSC0003DMG402026387, PGSC0003DMG400044874, PGSC0003DMG400003534, PGSC0003DMG400022917, PGSC0003DMG400039327, PGSC0003DMG400034509, PGSC0003DMG401006052, PGSC0003DMG400017420, PGSC0003DMG400029749, PGSC0003DMG400006572, PGSC0003DMG400036174, PGSC0003DMG400038559, PGSC0003DMG400001361, PGSC0003DMG400041968, PGSC0003DMG400012444, PGSC0003DMG400024255, PGSC0003DMG400043337, PGSC0003DMG400013840, PGSC0003DMG400003823,
PGSC0003DMG400006793, PGSC0003DMG400023032, PGSC0003DMG400025502, PGSC0003DMG400021912, PGSC0003DMG400032145, PGSC0003DMG400040243, PGSC0003DMG400047053, PGSC0003DMG400005187, PGSC0003DMG400036621, PGSC0003DMG400042981, PGSC0003DMG400004055, PGSC0003DMG400033027, PGSC0003DMG400026864, PGSC0003DMG400044835, PGSC0003DMG400026307, PGSC0003DMG400030357, PGSC0003DMG400042637, PGSC0003DMG400003277, PGSC0003DMG400042692, PGSC0003DMG400006659, PGSC0003DMG400002940, PGSC0003DMG400007194, PGSC0003DMG400022484, PGSC0003DMG401015209, PGSC0003DMG400016608,
PGSC0003DMG400018448, PGSC0003DMG400045055, PGSC0003DMG400022245, PGSC0003DMG400046780, PGSC0003DMG400001847, PGSC0003DMG400036163, PGSC0003DMG400023382, PGSC0003DMG400020760, PGSC0003DMG400007995, PGSC0003DMG400042237, PGSC0003DMG400013357, PGSC0003DMG400045852, PGSC0003DMG400035313, PGSC0003DMG400009052, PGSC0003DMG400013744, PGSC0003DMG400017433, PGSC0003DMG400013456, PGSC0003DMG401029961, PGSC0003DMG400005293, PGSC0003DMG400046690, PGSC0003DMG400033903, PGSC0003DMG400046241, PGSC0003DMG400045450, PGSC0003DMG401028532, PGSC0003DMG400020475,
PGSC0003DMG400012224, PGSC0003DMG400040271, PGSC0003DMG400022430, PGSC0003DMG400035637, PGSC0003DMG400013779, PGSC0003DMG402015259, PGSC0003DMG400000758, PGSC0003DMG400004394, PGSC0003DMG400015381, PGSC0003DMG400030721, PGSC0003DMG400010935, PGSC0003DMG401014164, PGSC0003DMG400023083, PGSC0003DMG400018222, PGSC0003DMG400041521, PGSC0003DMG400039180, PGSC0003DMG400001082, PGSC0003DMG400015643, PGSC0003DMG400019846, PGSC0003DMG400028095, SAR2, PGSC0003DMG402011202, PGSC0003DMG400041985, PGSC0003DMG400037148, PGSC0003DMG400029787,
PGSC0003DMG400016712, PGSC0003DMG400044247, PGSC0003DMG400037198, PGSC0003DMG400031263, PGSC0003DMG400040395, PGSC0003DMG400002415, PGSC0003DMG400038160, PGSC0003DMG400025622, PGSC0003DMG400026987, PGSC0003DMG400038144, PGSC0003DMG402028588, PGSC0003DMG400035988, PGSC0003DMG400035907, PGSC0003DMG400035237, PGSC0003DMG400040542, PGSC0003DMG400018242, PGSC0003DMG402002548, PGSC0003DMG400010037, PGSC0003DMG400040483, PGSC0003DMG400031525, PGSC0003DMG400038488, PGSC0003DMG400028275, PGSC0003DMG400009746, PGSC0003DMG400003717, PGSC0003DMG400037976,
PGSC0003DMG401028313, PGSC0003DMG400019698, PGSC0003DMG400013198, PGSC0003DMG400035034, PGSC0003DMG400014130, PGSC0003DMG400025058, PGSC0003DMG400041602, PGSC0003DMG400000251, PGSC0003DMG400046149, PGSC0003DMG400006076, PGSC0003DMG401000668, PGSC0003DMG400020544, PGSC0003DMG400009417, PGSC0003DMG400043504, PGSC0003DMG400023404, PGSC0003DMG400031074, PGSC0003DMG400036402, PGSC0003DMG400035465, PGSC0003DMG400018566, PGSC0003DMG402023772, PGSC0003DMG400044408, PGSC0003DMG400038799, PGSC0003DMG400002360, PGSC0003DMG400018753, PGSC0003DMG400039477,
PGSC0003DMG400011645, PGSC0003DMG400012842, PGSC0003DMG400027003, PGSC0003DMG400037049, PGSC0003DMG400016189, PGSC0003DMG400037438, PGSC0003DMG400010062, PGSC0003DMG400027847, PGSC0003DMG400045246, PGSC0003DMG400000998, STMYB44, PGSC0003DMG400012775, PGSC0003DMG400008003, PGSC0003DMG400044129, PGSC0003DMG400027265, PGSC0003DMG400040866, PGSC0003DMG400006620, PGSC0003DMG400042476, PGSC0003DMG400014492, PGSC0003DMG402002640, PGSC0003DMG400030614, PGSC0003DMG400025215, PGSC0003DMG400040929, PGSC0003DMG400003160, PGSC0003DMG400047113,
PGSC0003DMG400029273, PGSC0003DMG400007035, PGSC0003DMG400042069, PGSC0003DMG400008322, PGSC0003DMG400045420, PGSC0003DMG400041407, PGSC0003DMG400002408, PGSC0003DMG400046196, PGSC0003DMG400015992, PGSC0003DMG400006172, PGSC0003DMG400041682, PGSC0003DMG400039684, PGSC0003DMG400013483, PGSC0003DMG400015272, PGSC0003DMG400016669, PGSC0003DMG400041423, PGSC0003DMG400041328, PGSC0003DMG400036751, PGSC0003DMG402026923, PGSC0003DMG400010633, PGSC0003DMG400011231, PGSC0003DMG400014121, PGSC0003DMG400044198, PGSC0003DMG400031284, PGSC0003DMG400020130,
PGSC0003DMG400023487, PGSC0003DMG400035800, PGSC0003DMG400026476, PGSC0003DMG400001772, PGSC0003DMG400001433, PGSC0003DMG400026666, PGSC0003DMG401017193, PGSC0003DMG400036331, PGSC0003DMG400024495, PGSC0003DMG400000282, PGSC0003DMG400021328, PGSC0003DMG400041770, PGSC0003DMG400023699, PGSC0003DMG400015075, PGSC0003DMG400020219, PGSC0003DMG400016732, PGSC0003DMG400044191, PGSC0003DMG402011998, PGSC0003DMG400041586, PGSC0003DMG400045867, PGSC0003DMG400042954, PGSC0003DMG400012999, PGSC0003DMG400038893, PGSC0003DMG400038931, PGSC0003DMG401011202,
PGSC0003DMG400038515, PGSC0003DMG400043617, PGSC0003DMG400023981, PGSC0003DMG400030765, PGSC0003DMG400017979, PGSC0003DMG400037768, PGSC0003DMG400009793, PGSC0003DMG400019143, PGSC0003DMG400036901, rps15, PGSC0003DMG400023748, PGSC0003DMG400025208, PGSC0003DMG400003006, PGSC0003DMG400016559, PGSC0003DMG400003868, PGSC0003DMG400000294, PGSC0003DMG400023725, PGSC0003DMG400044873, PGSC0003DMG400021873, PGSC0003DMG400016446, PGSC0003DMG404013246, PGSC0003DMG400000738, PGSC0003DMG400028733, PGSC0003DMG400022974, PGSC0003DMG400011797,
PGSC0003DMG400027723, PGSC0003DMG400044570, PGSC0003DMG400024760, PGSC0003DMG400013851, PGSC0003DMG400014395, PGSC0003DMG400023882, PGSC0003DMG400037137, PGSC0003DMG401002240, PGSC0003DMG400023408, PGSC0003DMG400039322, PGSC0003DMG400033080, PGSC0003DMG400038739, PGSC0003DMG400021378, PGSC0003DMG400045879, PGSC0003DMG400026163, PGSC0003DMG400002574, PGSC0003DMG400000350, PGSC0003DMG400005818, PGSC0003DMG400014062, PGSC0003DMG400045366, PGSC0003DMG400043699, PGSC0003DMG400011221, PGSC0003DMG400036878, PGSC0003DMG400020507, PGSC0003DMG400041679,
PGSC0003DMG400011256, PGSC0003DMG400030571, PGSC0003DMG400006348, PGSC0003DMG401025960, PGSC0003DMG400044583, PGSC0003DMG400029080, PGSC0003DMG400002555, PGSC0003DMG400042143, NAC2, PGSC0003DMG400006538, PGSC0003DMG400035827, PGSC0003DMG400001086, PGSC0003DMG400017914, PGSC0003DMG402019086, PGSC0003DMG400044213, PGSC0003DMG400012984, PGSC0003DMG400045190, PGSC0003DMG400043451, PGSC0003DMG400042160, PGSC0003DMG400043797, PGSC0003DMG400039277, PGSC0003DMG400036028, PGSC0003DMG400028430, PGSC0003DMG400023512, PGSC0003DMG400031117,
PGSC0003DMG400024687, PGSC0003DMG400041506, PGSC0003DMG400046220, PGSC0003DMG400021603, PGSC0003DMG402024691, PGSC0003DMG400040928, PGSC0003DMG400013679, PGSC0003DMG401026992, PGSC0003DMG400007121, PGSC0003DMG400034711, PGSC0003DMG400040917, PGSC0003DMG400005040, PGSC0003DMG400005648, PGSC0003DMG402000790, PGSC0003DMG400001186, PGSC0003DMG400046455, PGSC0003DMG400035902, PGSC0003DMG400000349, PGSC0003DMG400022186, PGSC0003DMG400037847, PGSC0003DMG400045685, PGSC0003DMG400037540, PGSC0003DMG400000490, PGSC0003DMG400043565, PGSC0003DMG400012876,
PGSC0003DMG400000767, PGSC0003DMG400005102, PGSC0003DMG402008350, PGSC0003DMG400005646, PGSC0003DMG400043191, PGSC0003DMG400025618, PGSC0003DMG400012668, PGSC0003DMG400040449, PGSC0003DMG400041127, PGSC0003DMG400006103, PGSC0003DMG400034683, PGSC0003DMG400040345, PGSC0003DMG400043792, PGSC0003DMG400010742, PGSC0003DMG400020812, PGSC0003DMG400007383, PGSC0003DMG400014277, PGSC0003DMG400045465, PGSC0003DMG400039714, PGSC0003DMG400027806, PGSC0003DMG400018428, PGSC0003DMG402027811, PGSC0003DMG400002227, F3'5'H, PGSC0003DMG400039743,
PGSC0003DMG400013404, PGSC0003DMG400042055, PGSC0003DMG400005969, PGSC0003DMG400010794, PGSC0003DMG400034696, PGSC0003DMG400042928, PGSC0003DMG400037241, PGSC0003DMG400038465, PGSC0003DMG400039199, PGSC0003DMG401011138, PGSC0003DMG400008656, PGSC0003DMG400041610, PGSC0003DMG400000314, PGSC0003DMG400006042, PGSC0003DMG400012626, PGSC0003DMG400039605, PGSC0003DMG400014905, PGSC0003DMG402008890, PGSC0003DMG400008523, PGSC0003DMG400038740, PGSC0003DMG400035964, PGSC0003DMG400028243, PGSC0003DMG400007843, PGSC0003DMG400003912, PGSC0003DMG400044166,
PGSC0003DMG400046534, PGSC0003DMG400000749, PGSC0003DMG400044903, PGSC0003DMG400014556, PGSC0003DMG400009907, PGSC0003DMG400045899, PGSC0003DMG400046489, PGSC0003DMG400017563, PGSC0003DMG400044549, PGSC0003DMG400046966, PGSC0003DMG400035106, PGSC0003DMG400016405, PGSC0003DMG400000036, PGSC0003DMG400006747, PGSC0003DMG400011166, PGSC0003DMG400008891, PGSC0003DMG400029437, PGSC0003DMG400016133, PGSC0003DMG401028796, PGSC0003DMG400047161, PGSC0003DMG400024655, PGSC0003DMG400000146, PGSC0003DMG402022752, PGSC0003DMG400001736, PGSC0003DMG400000194,
PGSC0003DMG400017969, PGSC0003DMG400012251, PGSC0003DMG400040297, PGSC0003DMG400037905, PGSC0003DMG403013914, PGSC0003DMG400040307, PGSC0003DMG400012411, PGSC0003DMG400024575, PGSC0003DMG400020399, PGSC0003DMG400021850, PGSC0003DMG400017354, PGSC0003DMG400002819, PGSC0003DMG400043892, PGSC0003DMG400009957, PGSC0003DMG400037264, PGSC0003DMG400032276, PGSC0003DMG400005219, PGSC0003DMG400044077, PGSC0003DMG400038759, PGSC0003DMG400008285, PGSC0003DMG400038193, PGSC0003DMG400019521, PGSC0003DMG400043315, PGSC0003DMG400024040, PGSC0003DMG400005440,
PGSC0003DMG400019271, PGSC0003DMG400003326, PGSC0003DMG402004850, PGSC0003DMG400006529, PGSC0003DMG400034404, PGSC0003DMG400003000, PGSC0003DMG400024062, PGSC0003DMG400034678, PGSC0003DMG400036737, PGSC0003DMG400034878, PGSC0003DMG400045598, PGSC0003DMG400004538, PGSC0003DMG402028844, PGSC0003DMG400014424, PGSC0003DMG400017292, PGSC0003DMG400015507, PGSC0003DMG400016914, PGSC0003DMG400013838, PGSC0003DMG400020672, PGSC0003DMG400043043, PGSC0003DMG400009172, PGSC0003DMG400006618, PGSC0003DMG400047013, PGSC0003DMG400045469, PGSC0003DMG402025971,
PGSC0003DMG400043659, PGSC0003DMG400044277, PGSC0003DMG400037496, PGSC0003DMG400046356, PGSC0003DMG400039261, PGSC0003DMG400046842, PGSC0003DMG400030426, PGSC0003DMG400012809, PGSC0003DMG400039949, PGSC0003DMG400035105, PGSC0003DMG400003962, PGSC0003DMG400043834, PGSC0003DMG400018100, PGSC0003DMG400010326, PGSC0003DMG400002203, PGSC0003DMG401022625, PGSC0003DMG400002933, PGSC0003DMG400036734, PGSC0003DMG400043229, PGSC0003DMG400024032, PGSC0003DMG400009555, PGSC0003DMG400000825, PGSC0003DMG400020936, PGSC0003DMG400027602, PGSC0003DMG400000748,
PGSC0003DMG400011378, PGSC0003DMG400047050, PGSC0003DMG400009081, PGSC0003DMG400016410, PGSC0003DMG400045817, PGSC0003DMG400030790, PGSC0003DMG400046250, PGSC0003DMG400038053, PGSC0003DMG400044884, PGSC0003DMG400021140, PGSC0003DMG400038473, PGSC0003DMG400013071, PGSC0003DMG400035087, PGSC0003DMG400026283, PGSC0003DMG400036660, PGSC0003DMG400030185, PGSC0003DMG400036542, PGSC0003DMG400018085, PGSC0003DMG400038845, PGSC0003DMG400021702, PGSC0003DMG400005560, PGSC0003DMG400017612, PGSC0003DMG400045794, PGSC0003DMG400000277, PGSC0003DMG400046475,
PGSC0003DMG400008984, PGSC0003DMG400043463, PGSC0003DMG400011703, PGSC0003DMG400028771, PGSC0003DMG400038116, PGSC0003DMG400041496, PGSC0003DMG400008535, PGSC0003DMG400035707, PGSC0003DMG400016673, PGSC0003DMG400026081, PGSC0003DMG401034099, PGSC0003DMG400030742, PGSC0003DMG400034905, PGSC0003DMG400031816, PGSC0003DMG400042120, PGSC0003DMG400038826, PGSC0003DMG400000647, PGSC0003DMG400019127, PGSC0003DMG400023353, PGSC0003DMG400013140, PGSC0003DMG400042303, PGSC0003DMG400029070, PGSC0003DMG400043152, PGSC0003DMG400030171, PGSC0003DMG400000602,
PGSC0003DMG400020496, PGSC0003DMG400036432, PGSC0003DMG400007257, PGSC0003DMG400023037, PGSC0003DMG400026183, PGSC0003DMG401018896, PGSC0003DMG400008166, PGSC0003DMG400027997, PGSC0003DMG400028490, PGSC0003DMG400037762, PGSC0003DMG402007138, PGSC0003DMG400037319, PGSC0003DMG400039201, PGSC0003DMG400015836, PGSC0003DMG400025822, PGSC0003DMG400020387, PGSC0003DMG400014826, PGSC0003DMG400034354, PGSC0003DMG400002461, PGSC0003DMG400012881, PGSC0003DMG400012479, PGSC0003DMG400026130, PGSC0003DMG400017957, PGSC0003DMG400018665, PGSC0003DMG400017879,
PGSC0003DMG400035690, PGSC0003DMG400017472, PGSC0003DMG400026430, PGSC0003DMG400034843, PGSC0003DMG400010519, PGSC0003DMG400000231, PGSC0003DMG401033568, PGSC0003DMG400026284, PGSC0003DMG400001763, PGSC0003DMG400007129, PGSC0003DMG400014695, PGSC0003DMG400037128, PGSC0003DMG400035811, PGSC0003DMG400001456, PGSC0003DMG400045828, PGSC0003DMG400021368, PGSC0003DMG400028139, PGSC0003DMG400034408, PGSC0003DMG400024717, PGSC0003DMG400004096, PGSC0003DMG400039611, PGSC0003DMG400035600, PGSC0003DMG400030074, PGSC0003DMG400040206, PGSC0003DMG400042623,
PGSC0003DMG400040704, PGSC0003DMG400034882, PGSC0003DMG400034554, PGSC0003DMG400023637, PGSC0003DMG400046210, PGSC0003DMG400008981, PGSC0003DMG400017502, PGSC0003DMG400021640, PGSC0003DMG400021348, PGSC0003DMG400028502, PGSC0003DMG400009036, PGSC0003DMG400008124, PGSC0003DMG400023480, PGSC0003DMG400012955, PGSC0003DMG401027214, PGSC0003DMG400036227, PGSC0003DMG400010853, PGSC0003DMG400041606, PGSC0003DMG400023144, PGSC0003DMG400016785, PGSC0003DMG400026119, PGSC0003DMG400035490, PGSC0003DMG402014189, PGSC0003DMG400046162, PGSC0003DMG400037201,
PGSC0003DMG400008969, PGSC0003DMG400016201, PGSC0003DMG400030257, PGSC0003DMG400019543, PGSC0003DMG402014186, PGSC0003DMG400017881, PGSC0003DMG400035568, PGSC0003DMG400004819, PGSC0003DMG400046375, PGSC0003DMG400003764, PGSC0003DMG400039813, PGSC0003DMG400040602, PGSC0003DMG400017891, PGSC0003DMG400035431, PGSC0003DMG402021989, PGSC0003DMG400036100, PGSC0003DMG400023011, PGSC0003DMG400020256, PGSC0003DMG400034891, PGSC0003DMG400035656, PGSC0003DMG400036289, PGSC0003DMG400047076, PGSC0003DMG400003828, PGSC0003DMG400002215, PGSC0003DMG400010175,
PGSC0003DMG400008927, PGSC0003DMG400011848, PGSC0003DMG400007645, PGSC0003DMG400040903, PGSC0003DMG400039223, PGSC0003DMG400022822, PGSC0003DMG400003280, PGSC0003DMG400043472, PGSC0003DMG400020242, PGSC0003DMG400046979, PGSC0003DMG400046158, PGSC0003DMG400015245, PGSC0003DMG400029387, PGSC0003DMG400046879, PGSC0003DMG400004373, PGSC0003DMG400006104, PGSC0003DMG400042901, PGSC0003DMG400040193, PGSC0003DMG400006263, PGSC0003DMG400045286, PGSC0003DMG400038621, PGSC0003DMG400037577, PGSC0003DMG400008215, PGSC0003DMG400044021, PGSC0003DMG400033871,
PGSC0003DMG400017480, PGSC0003DMG400041015, PGSC0003DMG400042298, PGSC0003DMG400022667, PGSC0003DMG400020110, PGSC0003DMG400003638, PGSC0003DMG401000410, PGSC0003DMG400037813, PGSC0003DMG400037513, PGSC0003DMG400025976, PGSC0003DMG400010825, PGSC0003DMG400044027, PGSC0003DMG400041878, PGSC0003DMG400028223, PGSC0003DMG400017572, PGSC0003DMG400006629, PGSC0003DMG400022641, PGSC0003DMG400016250, PGSC0003DMG400041744, PGSC0003DMG400001117, PGSC0003DMG400000980, PGSC0003DMG400044232, PGSC0003DMG400003299, PGSC0003DMG400027807, PGSC0003DMG400023689,
PGSC0003DMG400009158, PGSC0003DMG400017956, PGSC0003DMG400046235, PGSC0003DMG400022695, PGSC0003DMG400046347, PGSC0003DMG400004124, PGSC0003DMG400042855, PGSC0003DMG400021187, PGSC0003DMG400042409, PGSC0003DMG400017693, PGSC0003DMG400038711, PGSC0003DMG401018963, PGSC0003DMG400032262, PGSC0003DMG400035873, PGSC0003DMG400004213, PGSC0003DMG400041289, PGSC0003DMG400045054, PGSC0003DMG400014641, PGSC0003DMG400040105, PGSC0003DMG400038233, PGSC0003DMG400009264, PGSC0003DMG400040740, PGSC0003DMG400016394, PGSC0003DMG400028209, PGSC0003DMG400017807,
PGSC0003DMG400001353, PGSC0003DMG400011649, PGSC0003DMG400007337, PGSC0003DMG400024584, PGSC0003DMG400045403, PGSC0003DMG400040823, PGSC0003DMG400031139, PGSC0003DMG400039369, PGSC0003DMG401005733, PGSC0003DMG400010835, PGSC0003DMG400046956, PGSC0003DMG400018800, PGSC0003DMG400046640, PGSC0003DMG400016666, PGSC0003DMG400038189, PGSC0003DMG400039987, PGSC0003DMG400012157, PGSC0003DMG402013020, PGSC0003DMG400018683, PGSC0003DMG400017192, PGSC0003DMG400037037, PGSC0003DMG400034853, PGSC0003DMG400004348, PGSC0003DMG401031436, PGSC0003DMG400023698,
PGSC0003DMG400045299, PGSC0003DMG400017181, PGSC0003DMG400034673, PGSC0003DMG400044846, PGSC0003DMG401015580, PGSC0003DMG400015930, PGSC0003DMG400001048, PGSC0003DMG400029480, PGSC0003DMG400042340, PGSC0003DMG400025169, PGSC0003DMG400013382, PGSC0003DMG400046700, PGSC0003DMG402027016, PGSC0003DMG400023564, PGSC0003DMG402027166, PGSC0003DMG400011606, PGSC0003DMG400007742, PGSC0003DMG400031065, PGSC0003DMG400035231, PGSC0003DMG400028180, PGSC0003DMG400021099, PGSC0003DMG400047348, PGSC0003DMG400041191, PGSC0003DMG400007953, PGSC0003DMG400008421,
PGSC0003DMG400022299, PGSC0003DMG400035275, PGSC0003DMG400002149, PGSC0003DMG400046740, PGSC0003DMG400029845, PGSC0003DMG400011527, PGSC0003DMG400012785, PGSC0003DMG400041394, PGSC0003DMG400024933, PGSC0003DMG400003071, PGSC0003DMG400042763, PGSC0003DMG400023566, PGSC0003DMG400026343, PGSC0003DMG400041008, PGSC0003DMG401012873, PGSC0003DMG400023536, PGSC0003DMG400042161, PGSC0003DMG400036340, PGSC0003DMG400042229, PGSC0003DMG400015964, PGSC0003DMG400031151, PGSC0003DMG400020641, PGSC0003DMG400045642, PGSC0003DMG400040598, PGSC0003DMG400041510,
PGSC0003DMG400036330, PGSC0003DMG400030824, PGSC0003DMG400009170, PGSC0003DMG400013095, PGSC0003DMG400042830, PGSC0003DMG400036635, PGSC0003DMG400041284, PGSC0003DMG400023588, PGSC0003DMG400045412, PGSC0003DMG400039916, PGSC0003DMG400019645, PGSC0003DMG400009406, PGSC0003DMG400042128, PGSC0003DMG400008123, PGSC0003DMG400023041, PGSC0003DMG400019158, PGSC0003DMG400043613, PGSC0003DMG400043194, PGSC0003DMG400003985, PGSC0003DMG400005124, PGSC0003DMG400042747, PGSC0003DMG400010180, PGSC0003DMG400019465, PGSC0003DMG400037089, PGSC0003DMG400037643,
PGSC0003DMG400007127, PGSC0003DMG402000029, PGSC0003DMG400004594, PGSC0003DMG400037590, PGSC0003DMG400012154, PGSC0003DMG400042925, PGSC0003DMG402000916, PGSC0003DMG400007196, PGSC0003DMG400042449, PGSC0003DMG400029496, PGSC0003DMG400014406, PGSC0003DMG400024915, PGSC0003DMG400042517, PGSC0003DMG400044961, PGSC0003DMG401002701, PGSC0003DMG400039850, PGSC0003DMG400030338, PGSC0003DMG400004325, PGSC0003DMG400016191, PGSC0003DMG400001445, PGSC0003DMG400038186, PGSC0003DMG400023877, PGSC0003DMG400042869, PGSC0003DMG400003569, PGSC0003DMG400009130,
PGSC0003DMG400027430, PGSC0003DMG400006839, PGSC0003DMG400018438, PGSC0003DMG400007339, PGSC0003DMG400027728, PGSC0003DMG400034435, PGSC0003DMG400004599, PGSC0003DMG400040921, PGSC0003DMG400035246, PGSC0003DMG400035544, PGSC0003DMG400000178, PGSC0003DMG400039379, PGSC0003DMG400038113, PGSC0003DMG400037225, PGSC0003DMG400002893, PGSC0003DMG400041028, PGSC0003DMG400002014, PGSC0003DMG400035538, PGSC0003DMG400039215, PGSC0003DMG400038171, PGSC0003DMG400040578, PGSC0003DMG400029888, PGSC0003DMG400036159, PGSC0003DMG400014077, PGSC0003DMG400047048,
PGSC0003DMG400008712, PGSC0003DMG400043582, PGSC0003DMG400017772, PGSC0003DMG401005999, PGSC0003DMG400041083, PGSC0003DMG400032205, PGSC0003DMG400042417, PGSC0003DMG400018492, PGSC0003DMG400006109, PGSC0003DMG400039436, PGSC0003DMG400046159, PGSC0003DMG400039842, PGSC0003DMG400040378, PGSC0003DMG400034786, PGSC0003DMG400021428, PGSC0003DMG400039328, PGSC0003DMG400003365, PGSC0003DMG400045900, PGSC0003DMG400037683, PGSC0003DMG400012457, PGSC0003DMG400000777, PGSC0003DMG400023930, PGSC0003DMG400014286, PGSC0003DMG400001207, PGSC0003DMG400035022,
PGSC0003DMG400045506, PGSC0003DMG400021767, PGSC0003DMG400011588, PGSC0003DMG400008131, PGSC0003DMG400021081, PGSC0003DMG400015612, PGSC0003DMG400045468, PGSC0003DMG400024220, PGSC0003DMG400046215, PGSC0003DMG403017205, PGSC0003DMG400007365, PGSC0003DMG400009601, PGSC0003DMG400017749, PGSC0003DMG400045291, PGSC0003DMG400006837, PGSC0003DMG400023126, PGSC0003DMG400003033, PGSC0003DMG400001188, PGSC0003DMG402015362, PGSC0003DMG400024799, PGSC0003DMG400043424, PGSC0003DMG400041616, PGSC0003DMG400009656, PGSC0003DMG400008696, PGSC0003DMG402020301,
PGSC0003DMG400008145, PGSC0003DMG400043462, PGSC0003DMG400004510, PGSC0003DMG400041009, PGSC0003DMG400036181, PGSC0003DMG400011287, PGSC0003DMG400046237, PGSC0003DMG400012405, PGSC0003DMG400017390, PGSC0003DMG400022345, PGSC0003DMG400011851, PGSC0003DMG401005658, PGSC0003DMG400009958, PGSC0003DMG400016367, PGSC0003DMG400021292, PGSC0003DMG400044985, PGSC0003DMG400024840, PGSC0003DMG400013121, PGSC0003DMG400016306, PGSC0003DMG400035977, PGSC0003DMG400036987, PGSC0003DMG402013278, PGSC0003DMG400001063, PGSC0003DMG401008288, PGSC0003DMG400001530,
PGSC0003DMG400030302, PGSC0003DMG400025079, PGSC0003DMG400015280, PGSC0003DMG400015556, PGSC0003DMG400010257, PGSC0003DMG400041680, PGSC0003DMG400027878, PGSC0003DMG400045122, PGSC0003DMG400042867, PGSC0003DMG400044388, PGSC0003DMG400018747, PGSC0003DMG400034715, PGSC0003DMG400017562, PGSC0003DMG400037062, PGSC0003DMG400012742, PGSC0003DMG400032500, PGSC0003DMG400004370, PGSC0003DMG400009504, PGSC0003DMG400006094, PGSC0003DMG400005875, PGSC0003DMG400045587, PGSC0003DMG400029899, PGSC0003DMG400045558, PGSC0003DMG400025301, PGSC0003DMG400042419
